Organism: Thalassobaculum litoreum DSM 18839. Proteins placed by automatic annotation (unreviewed entries).

Member: tRNA (guanine(46)-N(7))-methyltransferase (EC 2.1.1.33). Genes: trmB (SAMN05660686_02191, A0A8G2BK57)
  guanosine(46) in tRNA + S-adenosyl-L-methionine = N(7)-methylguanosine(46) in tRNA + S-adenosyl-L-homocysteine [RHEA:42708]

Pathway: N(7)-methylguanine-tRNA biosynthesis (trna modification) in Thalassobaculum litoreum DSM 18839.
